Cobalamin transport and metabolism - Prevotella scopos
KEGG pathway pscj04980
Organism: Prevotella scopos (Prokaryotes > Bacteria > Bacteroidota > Prevotella)
Projected from a reference pathway through KEGG orthologs, so not all of it need apply to this organism.
Only part of this genome's gene assignments is listed here.
Class: Organismal Systems > Digestive system

Interactions and regulation (reference wiring, genes placed by orthology):
  Key: -> activation, -| inhibition, => induced expression, =| repressed expression, --- binding, -+- dissociation, ..> indirect effect, -/- lost interaction, ... state change.
  J4856_06620 [MMAB] -> Cob(II)alamin (binding/association)

Genes:
  metH (J4856_02720): methionine synthase [K00548; EC 2.1.1.13]
  J4856_06620: cob(I)yrinic acid a,c-diamide adenosyltransferase [K00798; EC 2.5.1.17]
